AGORA2 Lactococcus raffinolactis 4877: Pyrimidine catabolism
Organism: Lactococcus raffinolactis 4877
8 reactions and 6 genes.
Reactions are grouped by the subsystem they have in other AGORA2 strains.

1. dCTP aminohydrolase (dUMP-forming)
   dCTP + 2 H2O -> dUMP + Ammonium + Diphosphate  (cytoplasm)
   Genes: g.25584.CDS.390
   MetaNetX MNXR93919

2. Deoxycytidine Deaminase, EC 3.5.4.5
   Deoxycytidine + H2O + H+ -> Deoxyuridine + Ammonium  (cytoplasm)
   Genes: g.25584.CDS.390 or g.25584.CDS.1726
   Rhea 13436; KEGG R02485; MetaNetX MNXR97207

3. DUTP Diphosphatase, EC 3.6.1.-, 3.6.1.23, 3.6.1.9
   dUTP + H2O -> dUMP + H+ + Diphosphate  (cytoplasm)
   Genes: g.25584.CDS.2092 or g.25584.CDS.2205
   Rhea 10251; KEGG R02100; MetaNetX MNXR97822

4. 5, 6-Dihydrouracil:NAD+ Oxidoreductase, EC 1.3.1.1
   5,6-dihydrouracil + NAD+ -> H+ + NADH + uracil  (cytoplasm)
   Genes: g.25584.CDS.781
   MetaNetX MNXR5810

5. Pyrimidine-Nucleoside Phosphorylase (Uracil), EC 2.4.2.2, 2.4.2.3
   phosphate + Uridine <-> alpha-D-Ribose 1-phosphate + uracil  (cytoplasm)
   Genes: g.25584.CDS.705
   Rhea 24391; KEGG R01876; MetaNetX MNXR103377

6. pyrimidine nucleoside phosphorylase cytosine, EC 2.4.2.2
   cytosine + alpha-D-Ribose 1-phosphate <-> Cytidine + phosphate  (cytoplasm)
   Genes: g.25584.CDS.705
   MetaNetX MNXR4547

7. Cytidine Deaminase, EC 3.5.4.5
   Cytidine + H2O + H+ -> Ammonium + Uridine  (cytoplasm)
   Genes: g.25584.CDS.390 or g.25584.CDS.1726
   Rhea 16072; KEGG R01878; MetaNetX MNXR97039

8. 5, 6-Dihydrothymine:NAD+ Oxidoreductase, EC 1.3.1.1
   H+ + NADH + Thymine -> 5,6-dihydrothymine + NAD+  (cytoplasm)
   Genes: g.25584.CDS.781
   KEGG R01414; MetaNetX MNXR105323